Organism: Aramus guarauna. Proteins placed by automatic annotation (unreviewed entries).

Sub-pathway: isopentenyl diphosphate from (R)-mevalonate
Step 1 of 3: mevalonate kinase (EC 2.7.1.36). Genes: Mvk (ARAGUA_R07419, A0A7L1T6Q0)
  (R)-mevalonate + ATP = (R)-5-phosphomevalonate + ADP + H(+) [RHEA:17065]

Not placed at a step:
Other members. Genes: Pmvk (ARAGUA_R11558, A0A7L1SZL8)

Pathway: isopentenyl diphosphate biosynthesis via mevalonate pathway (isoprenoid biosynthesis) in Aramus guarauna.
